Dimethylallyl diphosphate biosynthesis in Actinacidiphila yanglinensis

Class: Isoprenoid biosynthesis. Proteins placed by automatic annotation (unreviewed entries).

Sub-pathway: dimethylallyl diphosphate from (2E)-4-hydroxy-3-methylbutenyl diphosphate
Step 1 of 1: 4-hydroxy-3-methylbut-2-enyl diphosphate reductase (EC 1.17.7.4). Genes: ispH (SAMN05216223_10292, A0A1H5UZY5)
  isopentenyl diphosphate + 2 oxidized [2Fe-2S]-[ferredoxin] + H2O = (2E)-4-hydroxy-3-methylbut-2-enyl diphosphate + 2 reduced [2Fe-2S]-[ferredoxin] + 2 H(+) [RHEA:24488]
  dimethylallyl diphosphate + 2 oxidized [2Fe-2S]-[ferredoxin] + H2O = (2E)-4-hydroxy-3-methylbut-2-enyl diphosphate + 2 reduced [2Fe-2S]-[ferredoxin] + 2 H(+) [RHEA:24825]

Sub-pathway: dimethylallyl diphosphate from isopentenyl diphosphate
Step 1 of 1: isopentenyl-diphosphate Delta-isomerase (EC 5.3.3.2). Genes: idi (SAMN05216223_103492, A0A1H5XZL3)
  isopentenyl diphosphate = dimethylallyl diphosphate [RHEA:23284]
